Propanoate degradation in Halomonas huangheensis

Class: Organic acid metabolism. Proteins placed by automatic annotation (unreviewed entries).

Member: aconitate hydratase (EC 4.2.1.3); 2-methylisocitrate dehydratase (EC 4.2.1.99). Genes: BJB45_15630 (W1NB06)
  citrate = D-threo-isocitrate [RHEA:10336]
  (2S,3R)-3-hydroxybutane-1,2,3-tricarboxylate = 2-methyl-cis-aconitate + H2O [RHEA:17941]
Member: methylisocitrate lyase (EC 4.1.3.30). Genes: prpB (BJB45_04100, W1N485)
  (2S,3R)-3-hydroxybutane-1,2,3-tricarboxylate = pyruvate + succinate [RHEA:16809]
Member: 2-methylcitrate dehydratase (EC 4.2.1.79). Genes: prpD (BJB45_04120, W1N452)
  (2S,3S)-2-methylcitrate = 2-methyl-cis-aconitate + H2O [RHEA:17725]
